Transport, Inner Membrane in Alloscardovia criceti DSM 17774
Subsystem of EMBL GEMs Alloscardovia criceti DSM 17774, a genome-scale metabolic model of Alloscardovia criceti DSM 17774. It holds 52 reactions and 30 genes.
The model file names no subsystems; reactions are grouped by the subsystem or pathway that their identifiers have in BiGG, VMH, KEGG or MetaCyc, so a group may be only a fragment of its pathway.

reaction | equation | compartment | EC | gene rule | PMID
2-Acyl-sn-glycero-3-phosphatidate (n-C18:0) transporter via facilitated diffusion (periplasm) | 2-octadecanoyl-sn-glycerol 3-phosphate [periplasm] -> 2-octadecanoyl-sn-glycerol 3-phosphate [cytosol] | several | - | - | -
2-Acyl-sn-glycero-3-phosphoethanolamine (n-C12:0) transporter via facilitated diffusion (periplasm) | 2-Acyl-sn-glycero-3-phosphoethanolamine (n-C12:0) [periplasm] -> 2-Acyl-sn-glycero-3-phosphoethanolamine (n-C12:0) [cytosol] | several | - | - | -
2-Acyl-sn-glycero-3-phosphoethanolamine (n-C14:0) transporter via facilitated diffusion (periplasm) | 2-Acyl-sn-glycero-3-phosphoethanolamine (n-C14:0) [periplasm] -> 2-Acyl-sn-glycero-3-phosphoethanolamine (n-C14:0) [cytosol] | several | - | - | -
2-Acyl-sn-glycero-3-phosphoethanolamine (n-C16:0) transporter via facilitated diffusion (periplasm) | 2-Acyl-sn-glycero-3-phosphoethanolamine (n-C16:0) [periplasm] -> 2-Acyl-sn-glycero-3-phosphoethanolamine (n-C16:0) [cytosol] | several | - | - | -
2-Acyl-sn-glycero-3-phosphoethanolamine (n-C16:1) transporter via facilitated diffusion (periplasm) | 2-Acyl-sn-glycero-3-phosphoethanolamine (n-C16:1) [periplasm] -> 2-Acyl-sn-glycero-3-phosphoethanolamine (n-C16:1) [cytosol] | several | - | - | -
2-Acyl-sn-glycero-3-phosphoethanolamine (n-C18:0) transporter via facilitated diffusion (periplasm) | 2-Acyl-sn-glycero-3-phosphoethanolamine (n-C18:0) [periplasm] -> 2-Acyl-sn-glycero-3-phosphoethanolamine (n-C18:0) [cytosol] | several | - | - | -
2-Acyl-sn-glycero-3-phosphoethanolamine (n-C18:1) transporter via facilitated diffusion (periplasm) | 2-Acyl-sn-glycero-3-phosphoethanolamine (n-C18:1) [periplasm] -> 2-Acyl-sn-glycero-3-phosphoethanolamine (n-C18:1) [cytosol] | several | - | - | -
D-alanyl-D-alanine (DalaDala) transport via ABC system (periplasm) | ATP [cytosol] + H2O [cytosol] + D-Alanyl-D-alanine [periplasm] -> ADP [cytosol] + D-Alanyl-D-alanine [cytosol] + H+ [cytosol] + Phosphate [cytosol] | several | - | - | -
L-alanine transport in via proton symport (periplasm) | L-Alanine [periplasm] + H+ [periplasm] -> L-Alanine [cytosol] + H+ [cytosol] | several | - | WP_018142979.1 | -
L-arabinose transport via proton antiport (periplasm) | L-Arabinose [cytosol] + H+ [periplasm] -> H+ [cytosol] + L-Arabinose [periplasm] | several | - | WP_018142961.1 | -
L-asparagine reversible transport via proton symport (periplasm) | L-Asparagine [periplasm] + H+ [periplasm] <-> L-Asparagine [cytosol] + H+ [cytosol] | several | - | WP_083907374.1 | -
Beta-alanine transport in via proton symport (periplasm) | Beta-Alanine [periplasm] + H+ [periplasm] -> Beta-Alanine [cytosol] + H+ [cytosol] | several | - | WP_018142979.1 | -
Calcium transport via ABC system (periplasm) | ATP [cytosol] + H2O [cytosol] + Calcium [periplasm] -> ADP [cytosol] + Calcium [cytosol] + H+ [cytosol] + Phosphate [cytosol] | several | 3.6.3.8 | WP_018143594.1 | -
L-carnitine outward transport (H+ antiport) | L-Carnitine [periplasm] + H+ [periplasm] <-> L-Carnitine [cytosol] + H+ [cytosol] | several | - | - | -
D-alanine transport in via proton symport (periplasm) | D-Alanine [periplasm] + H+ [periplasm] -> D-Alanine [cytosol] + H+ [cytosol] | several | - | WP_018142979.1 | -
D-serine transport in via proton symport (periplasm) | H+ [periplasm] + D-Serine [periplasm] -> H+ [cytosol] + D-Serine [cytosol] | several | - | WP_018142979.1 | -
Iron (II) transport via ABC system (GTP) (periplasm) | GTP [cytosol] + H2O [cytosol] + Fe2+ [periplasm] -> Fe2+ [cytosol] + GDP [cytosol] + H+ [cytosol] + Phosphate [cytosol] | several | - | WP_018143361.1 | -
Iron (III) transport via ABC system (GTP) (periplasm) | GTP [cytosol] + H2O [cytosol] + Fe3+ [periplasm] -> Fe3+ [cytosol] + GDP [cytosol] + H+ [cytosol] + Phosphate [cytosol] | several | - | WP_018143361.1 | -
Enterochelin transport2 via ABC system periplasm | ATP [cytosol] + Enterochelin [cytosol] + H2O [cytosol] -> ADP [cytosol] + H+ [cytosol] + Phosphate [cytosol] + Enterochelin [periplasm] | several | - | WP_018142931.1 | -
D-gluconate transport via proton symport, reversible (periplasm) | D-Gluconate [periplasm] + H+ [periplasm] <-> D-Gluconate [cytosol] + H+ [cytosol] | several | - | WP_026181764.1 | -
D-glucose transport in via proton symport (periplasm) | D-Glucose [periplasm] + H+ [periplasm] -> D-Glucose [cytosol] + H+ [cytosol] | several | - | WP_018143117.1 | -
L-glutamine transport via ABC system (periplasm) | ATP [cytosol] + H2O [cytosol] + L-Glutamine [periplasm] -> ADP [cytosol] + L-Glutamine [cytosol] + H+ [cytosol] + Phosphate [cytosol] | several | 3.6.3.21 | WP_018143109.1 and WP_018143168.1 and WP_018143832.1 | -
Na+/glutamate symport (periplasm) | L-Glutamate [periplasm] + Sodium [periplasm] -> L-Glutamate [cytosol] + Sodium [cytosol] | several | - | - | -
Glycine transport in via proton symport (periplasm) | Glycine [periplasm] + H+ [periplasm] -> Glycine [cytosol] + H+ [cytosol] | several | - | WP_018142979.1 | -
H2O transport via diffusion (periplasm) | H2O [periplasm] <-> H2O [cytosol] | several | - | WP_018143669.1 (can also be spontaneous) | -
L-histidine reversible transport via proton symport (periplasm) | H+ [periplasm] + L-Histidine [periplasm] <-> H+ [cytosol] + L-Histidine [cytosol] | several | - | WP_018142988.1 | -
Lactose transport via proton aniport (periplasm) | Lactose [cytosol] + H+ [periplasm] -> H+ [cytosol] + Lactose [periplasm] | several | - | WP_018142961.1 | -
L-lysine transport in via proton symport (periplasm) | H+ [periplasm] + L-Lysine [periplasm] -> H+ [cytosol] + L-Lysine [cytosol] | several | - | WP_026181799.1 | -
S-methylmethionine permease (periplasm) | H+ [periplasm] + S-Methyl-L-methionine [periplasm] -> H+ [cytosol] + S-Methyl-L-methionine [cytosol] | several | - | WP_018142995.1 | -
Ammonium transport out via K+ antiport (periplasm) | Potassium [cytosol] + Ammonium [periplasm] -> Ammonium [cytosol] + Potassium [periplasm] | several | - | - | -
Phosphatidate transport via ABC system (n-C18:0, periplasm) | ATP [cytosol] + H2O [cytosol] + 1,2-dioctadecanoyl-sn-glycerol 3-phosphate [cytosol] -> ADP [cytosol] + H+ [cytosol] + Phosphate [cytosol] + 1,2-dioctadecanoyl-sn-glycerol 3-phosphate [periplasm] | several | - | WP_018142930.1 or WP_018142931.1 or WP_026181961.1 | -
Phosphatidylethanolamine transport via ABC system (n-C12:0, periplasm) | ATP [cytosol] + H2O [cytosol] + Phosphatidylethanolamine (didodecanoyl, n-C12:0) [cytosol] -> ADP [cytosol] + H+ [cytosol] + Phosphate [cytosol] + Phosphatidylethanolamine (didodecanoyl, n-C12:0) [periplasm] | several | - | WP_018142930.1 or WP_018142931.1 or WP_026181961.1 | -
Phosphatidylethanolamine transport via ABC system (n-C14:0, periplasm) | ATP [cytosol] + H2O [cytosol] + Phosphatidylethanolamine (ditetradecanoyl, n-C14:0) [cytosol] -> ADP [cytosol] + H+ [cytosol] + Phosphate [cytosol] + Phosphatidylethanolamine (ditetradecanoyl, n-C14:0) [periplasm] | several | - | WP_018142930.1 or WP_018142931.1 or WP_026181961.1 | -
Phosphatidylethanolamine transport via ABC system (n-C16:0, periplasm) | ATP [cytosol] + H2O [cytosol] + Phosphatidylethanolamine (dihexadecanoyl, n-C16:0) [cytosol] -> ADP [cytosol] + H+ [cytosol] + Phosphate [cytosol] + Phosphatidylethanolamine (dihexadecanoyl, n-C16:0) [periplasm] | several | - | WP_018142930.1 or WP_018142931.1 or WP_026181961.1 | -
Phosphatidylethanolamine transport via ABC system (n-C16:1, periplasm) | ATP [cytosol] + H2O [cytosol] + Phosphatidylethanolamine (dihexadec-9enoyl, n-C16:1) [cytosol] -> ADP [cytosol] + H+ [cytosol] + Phosphate [cytosol] + Phosphatidylethanolamine (dihexadec-9enoyl, n-C16:1) [periplasm] | several | - | WP_018142930.1 or WP_018142931.1 or WP_026181961.1 | -
Phosphatidylethanolamine transport via ABC system (n-C18:0, periplasm) | ATP [cytosol] + H2O [cytosol] + Phosphatidylethanolamine (dioctadecanoyl, n-C18:0) [cytosol] -> ADP [cytosol] + H+ [cytosol] + Phosphate [cytosol] + Phosphatidylethanolamine (dioctadecanoyl, n-C18:0) [periplasm] | several | - | WP_018142930.1 or WP_018142931.1 or WP_026181961.1 | -
Phosphatidylethanolamine transport via ABC system (n-C18:1, periplasm) | ATP [cytosol] + H2O [cytosol] + Phosphatidylethanolamine (dioctadec-11-enoyl, n-C18:1) [cytosol] -> ADP [cytosol] + H+ [cytosol] + Phosphate [cytosol] + Phosphatidylethanolamine (dioctadec-11-enoyl, n-C18:1) [periplasm] | several | - | WP_018142930.1 or WP_018142931.1 or WP_026181961.1 | -
L-phenylalanine reversible transport via proton symport (periplasm) | H+ [periplasm] + L-Phenylalanine [periplasm] <-> H+ [cytosol] + L-Phenylalanine [cytosol] | several | - | WP_018142988.1 | -
Salmochelin S4 transport via ABC system periplasm | ATP [cytosol] + H2O [cytosol] + Salmochelin-S4 [cytosol] -> ADP [cytosol] + H+ [cytosol] + Phosphate [cytosol] + Salmochelin-S4 [periplasm] | several | - | WP_018142931.1 | -
Shikimate transport in via proton symport (periplasm) | H+ [periplasm] + Shikimate [periplasm] -> H+ [cytosol] + Shikimate [cytosol] | several | - | WP_018142624.1 | -
L-threonine efflux transport via proton antiport (periplasm) | L-Threonine [cytosol] + H+ [periplasm] -> H+ [cytosol] + L-Threonine [periplasm] | several | - | WP_018143402.1 | -
L-tryptophan reversible transport via proton symport (periplasm) | H+ [periplasm] + L-Tryptophan [periplasm] <-> H+ [cytosol] + L-Tryptophan [cytosol] | several | - | WP_018142988.1 | -
L-tyrosine reversible transport via proton symport (periplasm) | H+ [periplasm] + L-Tyrosine [periplasm] <-> H+ [cytosol] + L-Tyrosine [cytosol] | several | - | WP_018142988.1 | -
Uracil transport in via proton symport (periplasm) | H+ [periplasm] + Uracil [periplasm] -> H+ [cytosol] + Uracil [cytosol] | several | - | WP_018143749.1 | -
D-xylose transport via ABC system (periplasm) | ATP [cytosol] + H2O [cytosol] + D-Xylose [periplasm] -> ADP [cytosol] + H+ [cytosol] + Phosphate [cytosol] + D-Xylose [cytosol] | several | - | WP_018142858.1 and WP_018142859.1 and WP_026181883.1 | -
D-xylose transport in via proton symport (periplasm) | H+ [periplasm] + D-Xylose [periplasm] -> H+ [cytosol] + D-Xylose [cytosol] | several | - | WP_018142528.1 or WP_018143117.1 | -
D-arabinose transport via proton symport (periplasm) | H+ [periplasm] + D Arabinose [periplasm] -> H+ [cytosol] + D Arabinose [cytosol] | several | - | - | -
D-arabinose transport via proton antiport (periplasm) | H+ [periplasm] + D Arabinose [cytosol] -> H+ [cytosol] + D Arabinose [periplasm] | several | - | WP_018142635.1 or WP_018142961.1 | -
Glutathione export via ABC system (cytoplasm to periplasm) | ATP [cytosol] + Reduced glutathione [cytosol] + H2O [cytosol] -> ADP [cytosol] + H+ [cytosol] + Phosphate [cytosol] + Reduced glutathione [periplasm] | several | - | - | -
Reduced glutathione via ABC system (periplasm) | ATP [cytosol] + H2O [cytosol] + Reduced glutathione [periplasm] -> ADP [cytosol] + Reduced glutathione [cytosol] + H+ [cytosol] + Phosphate [cytosol] | several | - | (WP_018143206.1 and WP_018143809.1 and WP_018143810.1 and WP_051067171.1) or (WP_018143809.1 and WP_018143810.1 and WP_026181814.1 and WP_051067171.1) | -
Melibiose transport in via symport (periplasm) | H+ [periplasm] + Melibiose [periplasm] -> H+ [cytosol] + Melibiose [cytosol] | several | - | - | -
Melibiose transport in via antiport (periplasm) | Melibiose [cytosol] + H+ [periplasm] -> H+ [cytosol] + Melibiose [periplasm] | several | - | WP_018142961.1 | -